Protein lipoylation via endogenous pathway in Leptotrombidium deliense

Class: Protein modification. Proteins placed by automatic annotation (unreviewed entries).

Sub-pathway: protein N(6)-(lipoyl)lysine from octanoyl-[acyl-carrier-protein]
Step 1 of 2: lipoyl(octanoyl) transferase (EC 2.3.1.181). Genes: B4U80_11382 (A0A443SL80)
  octanoyl-[ACP] + L-lysyl-[protein] = N(6)-octanoyl-L-lysyl-[protein] + holo-[ACP] + H(+) [RHEA:17665]
